AGORA2 Lachnospiraceae nov ERR2230114, a genome-scale metabolic model of Lachnospiraceae nov ERR2230114: subsystems with one or two reactions
Reactions are grouped by the subsystem they have in other AGORA2 strains.

Aminobenzoate degradation
- 4-nitrophenyl phosphate(2-) + H2O => H+ + phosphate + 4-Hydroxynitrobenzene, p-Nitrophenol in the cytoplasm. 4-Nitrophenyl phosphate phosphohydrolase (EC 3.1.3.1, 3.1.3.2, 3.1.3.41), encoded by ERR2230114.contigs.RAST.CDS.341.

Pentose and glucuronate interconversions
- L-arabinitol + NADP+ <=> L-arabinose + H+ + NADPH in the cytoplasm. L-arabinitol:NADP oxidoreductase (EC 1.1.1.21), encoded by ERR2230114.contigs.RAST.CDS.357 or ERR2230114.contigs.RAST.CDS.83.

Glutathione metabolism
- L-cysteinylglycine + H2O => L-cysteine + Glycine in the cytoplasm. Alanyl Aminopeptidase (Cys-Gly) (EC 3.4.11.1, 3.4.11.2, 3.4.11.23, 3.4.13.-, 3.4.13.18), encoded by ERR2230114.contigs.RAST.CDS.50 or ERR2230114.contigs.RAST.CDS.2065.
- L-cysteinylglycine + L-glutamate => Reduced glutathione + H2O in the cytoplasm. Gamma-glutamyltransferase (EC 2.3.2.2), no gene assigned.

Beta-alanine metabolism
- L-aspartate + H+ => beta-alanine + CO2 in the cytoplasm. Aspartate 1-Decarboxylase (EC 4.1.1.11, 4.1.1.15), encoded by ERR2230114.contigs.RAST.CDS.2447.

Respiration
- ADP [cytoplasm] + 4 H+ [extracellular] + phosphate [cytoplasm] => ATP [cytoplasm] + H2O [cytoplasm] + 3 H+ [cytoplasm]. ATP synthase (four protons for one ATP) (EC 3.6.3.14), no gene assigned.

Biotin metabolism
- Holocarboxylase (biotin covalent bound to Lys residue of apoC) + ATP + Bicarbonate => ADP + Carboxybiotin-carboxyl-carrier protein + H+ + phosphate in the cytoplasm. biotin-carboxyl-carrier-protein:carbon-dioxide ligase (ADP-forming), encoded by unknown gene and ERR2230114.contigs.RAST.CDS.835 and ERR2230114.contigs.RAST.CDS.837 and ERR2230114.contigs.RAST.CDS.860.
- S-Adenosyl-L-methionine + Dethiobiotin + Sulfur => Biotin + 5-Deoxyadenosine + H+ + L-methionine in the cytoplasm. Biotin synthase (EC 2.8.1.6), encoded by ERR2230114.contigs.RAST.CDS.349.

Heme synthesis
- Coproporphyrinogen III + 2 H+ + O2 => 2 CO2 + 2 H2O + Protoporphyrinogen IX in the cytoplasm. Coproporphyrinogen Oxidase (O2 Required) (EC 1.3.3.3), encoded by ERR2230114.contigs.RAST.CDS.1029.
- L-Glutamate 1-semialdehyde <=> 5-Amino-4-oxopentanoate in the cytoplasm. glutamate-1-semialdehyde aminotransferase (EC 5.4.3.8), encoded by ERR2230114.contigs.RAST.CDS.2346.

Fructose and mannose metabolism
- D-Fructose 1-phosphate <=> Dihydroxyacetone phosphate + D-Glyceraldehyde in the cytoplasm. D-Fructose 1-Phosphate D-Glyceraldehyde-3-Phosphate-Lyase (EC 4.1.2.13), encoded by ERR2230114.contigs.RAST.CDS.2237.
- D-Mannose 6-phosphate <=> D-Fructose 6-phosphate in the cytoplasm. Mannose-6-Phosphate Isomerase (EC 5.3.1.8), encoded by ERR2230114.contigs.RAST.CDS.1880.

Nucleotide sugar metabolism
- dTTP + D-Glucose 1-phosphate + H+ => dTDP-glucose(2-) + Diphosphate in the cytoplasm. Glucose-1-Phosphate Thymidylyltransferase (EC 2.7.7.24), encoded by ERR2230114.contigs.RAST.CDS.492.
- dTDP-glucose(2-) => dTDP-4-dehydro-6-deoxy-alpha-D-glucose(2-) + H2O in the cytoplasm. DTDPglucose 4, 6-Dehydratase (EC 4.2.1.46), encoded by ERR2230114.contigs.RAST.CDS.491.

tRNA Charging
- ATP + L-glutamate + tRNA (Glu) => AMP + L-Glutamyl-tRNA(Glu) + Diphosphate in the cytoplasm. Glutamyl-tRNA synthetase (EC 6.1.1.17), encoded by ERR2230114.contigs.RAST.CDS.956.

Tetrahydrobiopterin metabolism
- GTP + H2O => 7,8-dihydroneopterin 3-triphosphate(4-) + Formate + H+ in the cytoplasm. GTP Cyclohydrolase I (EC 3.5.4.16), encoded by ERR2230114.contigs.RAST.CDS.962.

Oxidative phosphorylation
- H2O + Diphosphate => H+ + 2 phosphate in the cytoplasm. Inorganic Diphosphatase (EC 3.6.1.1), encoded by ERR2230114.contigs.RAST.CDS.1075 or ERR2230114.contigs.RAST.CDS.805.

Lipopolysaccharide biosynthesis
- dTDP-4-dehydro-6-deoxy-L-mannose(2-) + H+ + NADPH <=> dTDP-L-rhamnose + NADP+ in the cytoplasm. dTDP-4-dehydrorhamnose reductase, reversible (EC 1.1.1.133), encoded by ERR2230114.contigs.RAST.CDS.490.

ROS detoxification
- Hydrogen peroxide + Reduced thioredoxin => 2 H2O + Oxidized thioredoxin in the cytoplasm. hydrogen peroxide reductase (thioredoxin) (EC 1.11.1.7), encoded by ERR2230114.contigs.RAST.CDS.74.

Sulfur metabolism
- H+ + NADPH + Oxidized thioredoxin <=> NADP+ + Reduced thioredoxin in the cytoplasm. Thioredoxin reductase (EC 1.8.1.9), encoded by ERR2230114.contigs.RAST.CDS.2347 or ERR2230114.contigs.RAST.CDS.1428.